cerebrotendinous xanthomatosis pathway
Pan paniscus, Rat Genome Database Pathway Ontology annotations

The cerebrotendinous type of xanthomatosis is caused by mutation in the CYP27A1 gene - a sterol hydrolase involved in the oxidation of side chain sterol intermediates. It affects many tissues, predominantly the brain and lungs.

Identifier: PW:0001475
Synonyms: cerebrotendinous xanthomatosis disease pathway
Parent terms: is a xanthomatosis pathway; is a inborn error of lipid metabolism pathway
Evidence codes: ISO sequence orthology

Genes annotated directly: ISO from SMPDB (17):
- ACOX2 (acyl-CoA oxidase 2)
- AKR1C4 (aldo-keto reductase family 1 member C4)
- AKR1D1 (aldo-keto reductase family 1 member D1)
- AMACR (alpha-methylacyl-CoA racemase)
- BAAT (bile acid-CoA:amino acid N-acyltransferase)
- CH25H (cholesterol 25-hydroxylase)
- CYP27A1 (cytochrome P450 family 27 subfamily A member 1)
- CYP39A1 (cytochrome P450 family 39 subfamily A member 1)
- CYP46A1 (cytochrome P450 family 46 subfamily A member 1)
- CYP7A1 (cytochrome P450 family 7 subfamily A member 1)
- CYP7B1 (cytochrome P450 family 7 subfamily B member 1)
- CYP8B1 (cytochrome P450 family 8 subfamily B member 1)
- HSD17B4 (hydroxysteroid 17-beta dehydrogenase 4)
- HSD3B7 (hydroxy-delta-5-steroid dehydrogenase, 3 beta- and steroid delta-isomerase 7)
- LIPA (lipase A, lysosomal acid type)
- SCP2 (sterol carrier protein 2)
- SLC27A5 (solute carrier family 27 member 5)
